3-deoxy-D-manno-octulosonate biosynthesis in Steroidobacter denitrificans

Class: Carbohydrate biosynthesis. Proteins placed by automatic annotation (unreviewed entries).

Sub-pathway: 3-deoxy-D-manno-octulosonate from D-ribulose 5-phosphate
Step 2 of 3: 3-deoxy-8-phosphooctulonate synthase (EC 2.5.1.55). Genes: kdsA (ACG33_09520, A0A127FCM6)
  D-arabinose 5-phosphate + phosphoenolpyruvate + H2O = 3-deoxy-alpha-D-manno-2-octulosonate-8-phosphate + phosphate [RHEA:14053]
